# Biotin metabolism - Faecalibaculum rodentium
KEGG pathway fro00780
Organism: Faecalibaculum rodentium (Prokaryotes > Bacteria > other Bacillota > Faecalibaculum)
Derived from the reference map by orthology, which does not show that the pathway is active here.
Class: Metabolism > Metabolism of cofactors and vitamins

Biotin (vitamin H or vitamin B7) is the essential cofactor of biotin-dependent carboxylases, such as pyruvate carboxylase and acetyl-CoA carboxylase. Mammals cannot synthesize biotin, while in bacteria, fungi, and plants it is synthesized from pimelate thioester through different pathways. In E. coli and many organisms, pimelate thioester is derived from malonyl-ACP. The pathway starts with the methylation to malonyl-ACP methyl ester, followed by the fatty acid chain elongation cycle to form pimeloyl-ACP methyl ester, which is then demethylated to form pimeloyl-ACP. Pimeloyl-ACP is converted to biotin through the final four steps in the biotin bicyclic ring assembly, which are conserved among biotin-producing organisms. In B. subtilis, biotin is derived from pimeloyl-ACP formed by oxidative cleavage of long-chain acyl-ACPs. Some bacteria synthesize biotin from pimeloyl-CoA derived from pimelate. Biotin is covalently attached to biotin-dependent carboxylase by biotin protein ligase, also known as holocarboxylase synthase in mammals, to form an active holocarboxylase. After degradation of the biotinylated carboxylase into biocytin, it is further degraded by biotinidase to release free biotin, which is recycled in holocarboxylase synthesis. Biotin is catabolized by beta-oxidation of the valeric acid side chain or oxidation of sulfur in the heterocyclic ring.

## Reactions
  3-Ketoglutaryl-[acp] methyl ester => 3-Hydroxyglutaryl-[acp] methyl ester. 3-Ketoglutaryl-[acp] methyl ester + NADPH + H+ <=> 3-Hydroxyglutaryl-[acp] methyl ester + NADP+ (R10116, EC 1.1.1.100). Catalysed by 3-oxoacyl-[acyl-carrier protein] reductase: AALO17_13890.
  3-Ketopimeloyl-[acp] methyl ester => 3-Hydroxypimeloyl-[acp] methyl ester. 3-Ketopimeloyl-[acp] methyl ester + NADPH + H+ <=> 3-Hydroxypimeloyl-[acp] methyl ester + NADP+ (R10120, EC 1.1.1.100). Catalysed by 3-oxoacyl-[acyl-carrier protein] reductase: AALO17_13890.
